AMP biosynthesis via de novo pathway in Paracoccus haeundaensis

Class: Purine metabolism. Proteins placed by automatic annotation (unreviewed entries).

Sub-pathway: AMP from IMP
Step 1 of 2: adenylosuccinate synthase (EC 6.3.4.4). Genes: purA (FHD67_01280, A0A5C4RBJ7)
  IMP + L-aspartate + GTP = N(6)-(1,2-dicarboxyethyl)-AMP + GDP + phosphate + 2 H(+) [RHEA:15753]
Step 2 of 2: adenylosuccinate lyase (EC 4.3.2.2). Genes: FHD67_02475 (A0A5C4RA88)
  N(6)-(1,2-dicarboxyethyl)-AMP = fumarate + AMP [RHEA:16853]
  (2S)-2-[5-amino-1-(5-phospho-beta-D-ribosyl)imidazole-4-carboxamido]succinate = 5-amino-1-(5-phospho-beta-D-ribosyl)imidazole-4-carboxamide + fumarate [RHEA:23920]
